Regulon: Carubv10024046m.g targets (part 1 of 2)
Species: Capsella rubella
Database: PlantRegMap
Method: promoter motif matches that lie in conserved elements or pass the FunTFBS conservation filter

Targets with a functional binding site (FunTFBS) (539):
Carubv10000105m.g, Carubv10000128m.g, Carubv10000133m.g, Carubv10000138m.g, Carubv10000160m.g, Carubv10000179m.g, Carubv10000183m.g, Carubv10000228m.g, Carubv10000329m.g, Carubv10000380m.g, Carubv10000392m.g, Carubv10000461m.g, Carubv10000483m.g, Carubv10000505m.g, Carubv10000513m.g, Carubv10000560m.g, Carubv10000601m.g, Carubv10000626m.g, Carubv10000643m.g, Carubv10000773m.g, Carubv10000779m.g, Carubv10000786m.g, Carubv10000799m.g, Carubv10000863m.g, Carubv10000868m.g,
Carubv10000916m.g, Carubv10000959m.g, Carubv10000972m.g, Carubv10001006m.g, Carubv10001030m.g, Carubv10001043m.g, Carubv10001150m.g, Carubv10001180m.g, Carubv10001202m.g, Carubv10001226m.g, Carubv10001229m.g, Carubv10001303m.g, Carubv10001320m.g, Carubv10001357m.g, Carubv10001472m.g, Carubv10001513m.g, Carubv10001543m.g, Carubv10001606m.g, Carubv10001633m.g, Carubv10001637m.g, Carubv10001680m.g, Carubv10001683m.g, Carubv10001789m.g, Carubv10001798m.g, Carubv10001907m.g,
Carubv10002064m.g, Carubv10002066m.g, Carubv10002106m.g, Carubv10002189m.g, Carubv10002288m.g, Carubv10002337m.g, Carubv10002367m.g, Carubv10002555m.g, Carubv10002640m.g, Carubv10002654m.g, Carubv10002763m.g, Carubv10002884m.g, Carubv10002982m.g, Carubv10003033m.g, Carubv10003070m.g, Carubv10003184m.g, Carubv10003201m.g, Carubv10003204m.g, Carubv10003241m.g, Carubv10003325m.g, Carubv10003415m.g, Carubv10003431m.g, Carubv10003441m.g, Carubv10003458m.g, Carubv10003643m.g,
Carubv10003694m.g, Carubv10003765m.g, Carubv10003794m.g, Carubv10003875m.g, Carubv10003902m.g, Carubv10003915m.g, Carubv10003941m.g, Carubv10004005m.g, Carubv10004027m.g, Carubv10004096m.g, Carubv10004115m.g, Carubv10004189m.g, Carubv10004306m.g, Carubv10004352m.g, Carubv10004367m.g, Carubv10004376m.g, Carubv10004386m.g, Carubv10004396m.g, Carubv10004435m.g, Carubv10004479m.g, Carubv10004500m.g, Carubv10004557m.g, Carubv10004583m.g, Carubv10004591m.g, Carubv10004602m.g,
Carubv10004674m.g, Carubv10004743m.g, Carubv10004872m.g, Carubv10004873m.g, Carubv10005042m.g, Carubv10005059m.g, Carubv10005108m.g, Carubv10005113m.g, Carubv10005182m.g, Carubv10005186m.g, Carubv10005210m.g, Carubv10005238m.g, Carubv10005243m.g, Carubv10005300m.g, Carubv10005325m.g, Carubv10005326m.g, Carubv10005334m.g, Carubv10005427m.g, Carubv10005436m.g, Carubv10005509m.g, Carubv10005524m.g, Carubv10005599m.g, Carubv10005624m.g, Carubv10005718m.g, Carubv10005742m.g,
Carubv10005909m.g, Carubv10005914m.g, Carubv10005986m.g, Carubv10006010m.g, Carubv10006174m.g, Carubv10006201m.g, Carubv10006256m.g, Carubv10006299m.g, Carubv10006451m.g, Carubv10006659m.g, Carubv10006747m.g, Carubv10006767m.g, Carubv10006788m.g, Carubv10006914m.g, Carubv10006952m.g, Carubv10006995m.g, Carubv10006999m.g, Carubv10007017m.g, Carubv10007064m.g, Carubv10007106m.g, Carubv10007108m.g, Carubv10007115m.g, Carubv10007181m.g, Carubv10007202m.g, Carubv10007323m.g,
Carubv10007473m.g, Carubv10007530m.g, Carubv10007601m.g, Carubv10007689m.g, Carubv10007705m.g, Carubv10007834m.g, Carubv10008101m.g, Carubv10008107m.g, Carubv10008131m.g, Carubv10008138m.g, Carubv10008161m.g, Carubv10008177m.g, Carubv10008210m.g, Carubv10008216m.g, Carubv10008352m.g, Carubv10008416m.g, Carubv10008466m.g, Carubv10008513m.g, Carubv10008620m.g, Carubv10008702m.g, Carubv10008709m.g, Carubv10008784m.g, Carubv10008904m.g, Carubv10008949m.g, Carubv10009023m.g,
Carubv10009026m.g, Carubv10009032m.g, Carubv10009082m.g, Carubv10009109m.g, Carubv10009126m.g, Carubv10009132m.g, Carubv10009194m.g, Carubv10009201m.g, Carubv10009219m.g, Carubv10009257m.g, Carubv10009329m.g, Carubv10009353m.g, Carubv10009394m.g, Carubv10009395m.g, Carubv10009453m.g, Carubv10009471m.g, Carubv10009476m.g, Carubv10009490m.g, Carubv10009494m.g, Carubv10009506m.g, Carubv10009534m.g, Carubv10009669m.g, Carubv10009727m.g, Carubv10009762m.g, Carubv10009784m.g,
Carubv10009800m.g, Carubv10009938m.g, Carubv10009955m.g, Carubv10009958m.g, Carubv10009960m.g, Carubv10009990m.g, Carubv10010029m.g, Carubv10010042m.g, Carubv10010061m.g, Carubv10010208m.g, Carubv10010218m.g, Carubv10010268m.g, Carubv10010331m.g, Carubv10010376m.g, Carubv10010452m.g, Carubv10010491m.g, Carubv10010528m.g, Carubv10010547m.g, Carubv10010562m.g, Carubv10010650m.g, Carubv10010675m.g, Carubv10010741m.g, Carubv10010791m.g, Carubv10010835m.g, Carubv10010861m.g,
Carubv10010872m.g, Carubv10011040m.g, Carubv10011054m.g, Carubv10011102m.g, Carubv10011135m.g, Carubv10011198m.g, Carubv10011259m.g, Carubv10011265m.g, Carubv10011378m.g, Carubv10011417m.g, Carubv10011432m.g, Carubv10011468m.g, Carubv10011539m.g, Carubv10011600m.g, Carubv10011641m.g, Carubv10011723m.g, Carubv10011749m.g, Carubv10011777m.g, Carubv10011821m.g, Carubv10011867m.g, Carubv10011943m.g, Carubv10011944m.g, Carubv10011958m.g, Carubv10011964m.g, Carubv10011970m.g,
Carubv10012061m.g, Carubv10012098m.g, Carubv10012136m.g, Carubv10012167m.g, Carubv10012182m.g, Carubv10012202m.g, Carubv10012259m.g, Carubv10012293m.g, Carubv10012386m.g, Carubv10012390m.g, Carubv10012531m.g, Carubv10012600m.g, Carubv10012661m.g, Carubv10012814m.g, Carubv10012954m.g, Carubv10012982m.g, Carubv10013061m.g, Carubv10013080m.g, Carubv10013123m.g, Carubv10013208m.g, Carubv10013268m.g, Carubv10013293m.g, Carubv10013385m.g, Carubv10013461m.g, Carubv10013635m.g,
Carubv10013670m.g, Carubv10013770m.g, Carubv10013965m.g, Carubv10014046m.g, Carubv10014164m.g, Carubv10014402m.g, Carubv10014515m.g, Carubv10014562m.g, Carubv10014598m.g, Carubv10014761m.g, Carubv10014775m.g, Carubv10014840m.g, Carubv10014876m.g, Carubv10014949m.g, Carubv10014992m.g, Carubv10015061m.g, Carubv10015073m.g, Carubv10015076m.g, Carubv10015158m.g, Carubv10015178m.g, Carubv10015191m.g, Carubv10015336m.g, Carubv10015407m.g, Carubv10015441m.g, Carubv10015562m.g,
Carubv10015637m.g, Carubv10015700m.g, Carubv10015722m.g, Carubv10015781m.g, Carubv10015801m.g, Carubv10015828m.g, Carubv10015850m.g, Carubv10015868m.g, Carubv10015907m.g, Carubv10015910m.g, Carubv10015925m.g, Carubv10015952m.g, Carubv10015987m.g, Carubv10015995m.g, Carubv10016004m.g, Carubv10016008m.g, Carubv10016024m.g, Carubv10016171m.g, Carubv10016183m.g, Carubv10016309m.g, Carubv10016364m.g, Carubv10016367m.g, Carubv10016370m.g, Carubv10016572m.g, Carubv10016624m.g,
Carubv10016640m.g, Carubv10016673m.g, Carubv10016827m.g, Carubv10016971m.g, Carubv10017003m.g, Carubv10017067m.g, Carubv10017174m.g, Carubv10017304m.g, Carubv10017436m.g, Carubv10017538m.g, Carubv10017648m.g, Carubv10017696m.g, Carubv10017717m.g, Carubv10017740m.g, Carubv10017767m.g, Carubv10017800m.g, Carubv10017866m.g, Carubv10018014m.g, Carubv10018033m.g, Carubv10018295m.g, Carubv10018420m.g, Carubv10018423m.g, Carubv10018524m.g, Carubv10018716m.g, Carubv10018805m.g,
Carubv10018817m.g, Carubv10018982m.g, Carubv10019113m.g, Carubv10019178m.g, Carubv10019295m.g, Carubv10019296m.g, Carubv10019435m.g, Carubv10019499m.g, Carubv10019508m.g, Carubv10019521m.g, Carubv10019579m.g, Carubv10019623m.g, Carubv10019661m.g, Carubv10019772m.g, Carubv10019803m.g, Carubv10019806m.g, Carubv10019814m.g, Carubv10019857m.g, Carubv10019860m.g, Carubv10020016m.g, Carubv10020096m.g, Carubv10020171m.g, Carubv10020200m.g, Carubv10020438m.g, Carubv10020458m.g,
Carubv10020476m.g, Carubv10020692m.g, Carubv10020750m.g, Carubv10020765m.g, Carubv10020802m.g, Carubv10020845m.g, Carubv10021004m.g, Carubv10021037m.g, Carubv10021099m.g, Carubv10021123m.g, Carubv10021141m.g, Carubv10021166m.g, Carubv10021371m.g, Carubv10021419m.g, Carubv10021512m.g, Carubv10021557m.g, Carubv10021731m.g, Carubv10021878m.g, Carubv10021937m.g, Carubv10022045m.g, Carubv10022201m.g, Carubv10022303m.g, Carubv10022427m.g, Carubv10022457m.g, Carubv10022459m.g,
Carubv10022473m.g, Carubv10022508m.g, Carubv10022541m.g, Carubv10022587m.g, Carubv10022633m.g, Carubv10022783m.g, Carubv10022844m.g, Carubv10022896m.g, Carubv10022969m.g, Carubv10022982m.g, Carubv10022984m.g, Carubv10023034m.g, Carubv10023075m.g, Carubv10023090m.g, Carubv10023122m.g, Carubv10023186m.g, Carubv10023211m.g, Carubv10023287m.g, Carubv10023288m.g, Carubv10023294m.g, Carubv10023300m.g, Carubv10023442m.g, Carubv10023450m.g, Carubv10023501m.g, Carubv10023513m.g,
Carubv10023639m.g, Carubv10023647m.g, Carubv10023671m.g, Carubv10023750m.g, Carubv10023878m.g, Carubv10023904m.g, Carubv10023952m.g, Carubv10024052m.g, Carubv10024096m.g, Carubv10024121m.g, Carubv10024128m.g, Carubv10024162m.g, Carubv10024168m.g, Carubv10024193m.g, Carubv10024200m.g, Carubv10024235m.g, Carubv10024245m.g, Carubv10024312m.g, Carubv10024346m.g, Carubv10024484m.g, Carubv10024495m.g, Carubv10024551m.g, Carubv10024648m.g, Carubv10024743m.g, Carubv10024952m.g,
Carubv10024988m.g, Carubv10024994m.g, Carubv10025005m.g, Carubv10025036m.g, Carubv10025223m.g, Carubv10025301m.g, Carubv10025402m.g, Carubv10025418m.g, Carubv10025445m.g, Carubv10025500m.g, Carubv10025533m.g, Carubv10025568m.g, Carubv10025585m.g, Carubv10025596m.g, Carubv10025599m.g, Carubv10025611m.g, Carubv10025649m.g, Carubv10025715m.g, Carubv10025717m.g, Carubv10025745m.g, Carubv10025758m.g, Carubv10025817m.g, Carubv10025861m.g, Carubv10025866m.g, Carubv10025872m.g,
Carubv10025876m.g, Carubv10025887m.g, Carubv10025992m.g, Carubv10025997m.g, Carubv10026137m.g, Carubv10026139m.g, Carubv10026140m.g, Carubv10026181m.g, Carubv10026189m.g, Carubv10026206m.g, Carubv10026238m.g, Carubv10026275m.g, Carubv10026383m.g, Carubv10026449m.g, Carubv10026518m.g, Carubv10026542m.g, Carubv10026603m.g, Carubv10026617m.g, Carubv10026652m.g, Carubv10026718m.g, Carubv10026767m.g, Carubv10026835m.g, Carubv10026911m.g, Carubv10026938m.g, Carubv10026943m.g,
Carubv10026970m.g, Carubv10027044m.g, Carubv10027082m.g, Carubv10027313m.g, Carubv10027359m.g, Carubv10027451m.g, Carubv10027496m.g, Carubv10027531m.g, Carubv10027577m.g, Carubv10027583m.g, Carubv10027609m.g, Carubv10027611m.g, Carubv10027621m.g, Carubv10027627m.g, Carubv10027660m.g, Carubv10027680m.g, Carubv10027752m.g, Carubv10027760m.g, Carubv10027762m.g, Carubv10027775m.g, Carubv10027784m.g, Carubv10027803m.g, Carubv10027892m.g, Carubv10027905m.g, Carubv10027938m.g,
Carubv10027946m.g, Carubv10027949m.g, Carubv10027957m.g, Carubv10027981m.g, Carubv10027988m.g, Carubv10028018m.g, Carubv10028034m.g, Carubv10028111m.g, Carubv10028169m.g, Carubv10028271m.g, Carubv10028347m.g, Carubv10028382m.g, Carubv10028465m.g, Carubv10028473m.g

Targets with a motif in a conserved element (2184):
Carubv10006541m.g, Carubv10000068m.g, Carubv10007610m.g, Carubv10027942m.g, Carubv10015211m.g, Carubv10011200m.g, Carubv10003404m.g, Carubv10024609m.g, Carubv10003721m.g, Carubv10003589m.g, Carubv10002262m.g, Carubv10016015m.g, Carubv10019821m.g, Carubv10013548m.g, Carubv10004357m.g, Carubv10026630m.g, Carubv10002752m.g, Carubv10005062m.g, Carubv10013364m.g, Carubv10023252m.g, Carubv10002273m.g, Carubv10014365m.g, Carubv10023052m.g, Carubv10019332m.g, Carubv10003063m.g,
Carubv10001808m.g, Carubv10024874m.g, Carubv10004468m.g, Carubv10014305m.g, Carubv10017428m.g, Carubv10018831m.g, Carubv10026377m.g, Carubv10006453m.g, Carubv10022720m.g, Carubv10011730m.g, Carubv10026440m.g, Carubv10003675m.g, Carubv10015234m.g, Carubv10012987m.g, Carubv10016228m.g, Carubv10016636m.g, Carubv10017341m.g, Carubv10005751m.g, Carubv10011138m.g, Carubv10016669m.g, Carubv10013546m.g, Carubv10014043m.g, Carubv10024776m.g, Carubv10016633m.g, Carubv10004060m.g,
Carubv10016059m.g, Carubv10016496m.g, Carubv10016616m.g, Carubv10019703m.g, Carubv10018501m.g, Carubv10022737m.g, Carubv10010751m.g, Carubv10005193m.g, Carubv10024975m.g, Carubv10000153m.g, Carubv10019127m.g, Carubv10003251m.g, Carubv10022886m.g, Carubv10004485m.g, Carubv10023894m.g, Carubv10015186m.g, Carubv10001240m.g, Carubv10013300m.g, Carubv10016709m.g, Carubv10003964m.g, Carubv10012678m.g, Carubv10014655m.g, Carubv10026701m.g, Carubv10027477m.g, Carubv10019228m.g,
Carubv10000681m.g, Carubv10004551m.g, Carubv10007658m.g, Carubv10018821m.g, Carubv10005354m.g, Carubv10014627m.g, Carubv10019967m.g, Carubv10015505m.g, Carubv10016080m.g, Carubv10010815m.g, Carubv10009356m.g, Carubv10002835m.g, Carubv10018692m.g, Carubv10008471m.g, Carubv10026769m.g, Carubv10027930m.g, Carubv10009532m.g, Carubv10017104m.g, Carubv10017014m.g, Carubv10013131m.g, Carubv10002552m.g, Carubv10013315m.g, Carubv10001555m.g, Carubv10026080m.g, Carubv10004932m.g,
Carubv10020238m.g, Carubv10015099m.g, Carubv10002418m.g, Carubv10008958m.g, Carubv10001688m.g, Carubv10013116m.g, Carubv10000120m.g, Carubv10008237m.g, Carubv10012322m.g, Carubv10016695m.g, Carubv10000244m.g, Carubv10020477m.g, Carubv10001278m.g, Carubv10013334m.g, Carubv10016382m.g, Carubv10004341m.g, Carubv10002086m.g, Carubv10000194m.g, Carubv10022499m.g, Carubv10013302m.g, Carubv10017473m.g, Carubv10012346m.g, Carubv10015215m.g, Carubv10013361m.g, Carubv10004561m.g,
Carubv10009262m.g, Carubv10004587m.g, Carubv10015972m.g, Carubv10013828m.g, Carubv10004841m.g, Carubv10009978m.g, Carubv10026515m.g, Carubv10025737m.g, Carubv10006620m.g, Carubv10026113m.g, Carubv10006156m.g, Carubv10013653m.g, Carubv10019920m.g, Carubv10020896m.g, Carubv10006433m.g, Carubv10009846m.g, Carubv10022767m.g, Carubv10013788m.g, Carubv10016569m.g, Carubv10005137m.g, Carubv10007502m.g, Carubv10006092m.g, Carubv10008913m.g, Carubv10025821m.g, Carubv10021480m.g,
Carubv10012263m.g, Carubv10026012m.g, Carubv10012467m.g, Carubv10002602m.g, Carubv10026940m.g, Carubv10013235m.g, Carubv10013811m.g, Carubv10026597m.g, Carubv10000897m.g, Carubv10010244m.g, Carubv10010937m.g, Carubv10012075m.g, Carubv10018703m.g, Carubv10016225m.g, Carubv10007850m.g, Carubv10003080m.g, Carubv10002945m.g, Carubv10000694m.g, Carubv10003990m.g, Carubv10008145m.g, Carubv10017469m.g, Carubv10023145m.g, Carubv10001689m.g, Carubv10009579m.g, Carubv10000333m.g,
Carubv10001152m.g, Carubv10002804m.g, Carubv10009549m.g, Carubv10014925m.g, Carubv10011707m.g, Carubv10018002m.g, Carubv10013606m.g, Carubv10019160m.g, Carubv10010338m.g, Carubv10008953m.g, Carubv10003248m.g, Carubv10012869m.g, Carubv10026310m.g, Carubv10015262m.g, Carubv10017433m.g, Carubv10014961m.g, Carubv10019912m.g, Carubv10004017m.g, Carubv10001111m.g, Carubv10007822m.g, Carubv10012243m.g, Carubv10000345m.g, Carubv10023762m.g, Carubv10010470m.g, Carubv10015974m.g,
Carubv10028441m.g, Carubv10025072m.g, Carubv10002950m.g, Carubv10018111m.g, Carubv10007644m.g, Carubv10017111m.g, Carubv10024410m.g, Carubv10012411m.g, Carubv10009184m.g, Carubv10013830m.g, Carubv10023015m.g, Carubv10011063m.g, Carubv10001503m.g, Carubv10013993m.g, Carubv10021686m.g, Carubv10018572m.g, Carubv10026599m.g, Carubv10007294m.g, Carubv10024267m.g, Carubv10015223m.g, Carubv10023829m.g, Carubv10014354m.g, Carubv10009813m.g, Carubv10001538m.g, Carubv10001182m.g,
Carubv10004402m.g, Carubv10019267m.g, Carubv10009327m.g, Carubv10021366m.g, Carubv10007173m.g, Carubv10012810m.g, Carubv10002130m.g, Carubv10027252m.g, Carubv10014226m.g, Carubv10020672m.g, Carubv10008561m.g, Carubv10021594m.g, Carubv10008332m.g, Carubv10025092m.g, Carubv10009249m.g, Carubv10011736m.g, Carubv10020897m.g, Carubv10016049m.g, Carubv10026620m.g, Carubv10009251m.g, Carubv10026038m.g, Carubv10027633m.g, Carubv10002873m.g, Carubv10026027m.g, Carubv10023410m.g,
Carubv10008283m.g, Carubv10009355m.g, Carubv10000316m.g, Carubv10006155m.g, Carubv10000503m.g, Carubv10012901m.g, Carubv10001195m.g, Carubv10004538m.g, Carubv10018506m.g, Carubv10014086m.g, Carubv10018350m.g, Carubv10006784m.g, Carubv10017617m.g, Carubv10016240m.g, Carubv10004779m.g, Carubv10007803m.g, Carubv10007450m.g, Carubv10015162m.g, Carubv10016344m.g, Carubv10023260m.g, Carubv10007318m.g, Carubv10005110m.g, Carubv10004163m.g, Carubv10010148m.g, Carubv10013229m.g,
Carubv10002549m.g, Carubv10011448m.g, Carubv10000983m.g, Carubv10018708m.g, Carubv10014645m.g, Carubv10005571m.g, Carubv10013722m.g, Carubv10004442m.g, Carubv10006208m.g, Carubv10028258m.g, Carubv10022269m.g, Carubv10000618m.g, Carubv10000278m.g, Carubv10005179m.g, Carubv10014292m.g, Carubv10018436m.g, Carubv10016722m.g, Carubv10013210m.g, Carubv10001147m.g, Carubv10012625m.g, Carubv10028303m.g, Carubv10005241m.g, Carubv10024662m.g, Carubv10010984m.g, Carubv10003230m.g,
Carubv10014414m.g, Carubv10002186m.g, Carubv10010981m.g, Carubv10005147m.g, Carubv10026274m.g, Carubv10017143m.g, Carubv10013981m.g, Carubv10024870m.g, Carubv10006536m.g, Carubv10025559m.g, Carubv10014965m.g, Carubv10008870m.g, Carubv10012360m.g, Carubv10010299m.g, Carubv10017078m.g, Carubv10001101m.g, Carubv10007207m.g, Carubv10003583m.g, Carubv10010302m.g, Carubv10013726m.g, Carubv10014928m.g, Carubv10023172m.g, Carubv10005250m.g, Carubv10023065m.g, Carubv10004051m.g,
Carubv10000532m.g, Carubv10026576m.g, Carubv10027910m.g, Carubv10028366m.g, Carubv10024343m.g, Carubv10013734m.g, Carubv10007021m.g, Carubv10023797m.g, Carubv10013363m.g, Carubv10024573m.g, Carubv10020401m.g, Carubv10005638m.g, Carubv10000276m.g, Carubv10008619m.g, Carubv10006018m.g, Carubv10001308m.g, Carubv10015905m.g, Carubv10008871m.g, Carubv10025856m.g, Carubv10008275m.g, Carubv10004800m.g, Carubv10022175m.g, Carubv10001829m.g, Carubv10015534m.g, Carubv10010842m.g,
Carubv10014306m.g, Carubv10019715m.g, Carubv10005622m.g, Carubv10007193m.g, Carubv10020065m.g, Carubv10016520m.g, Carubv10005474m.g, Carubv10004009m.g, Carubv10014697m.g, Carubv10019599m.g, Carubv10014440m.g, Carubv10022381m.g, Carubv10013611m.g, Carubv10023892m.g, Carubv10016092m.g, Carubv10021486m.g, Carubv10001935m.g, Carubv10021847m.g, Carubv10001918m.g, Carubv10016471m.g, Carubv10025793m.g, Carubv10023236m.g, Carubv10022824m.g, Carubv10003376m.g, Carubv10027284m.g,
Carubv10011906m.g, Carubv10007369m.g, Carubv10020222m.g, Carubv10008536m.g, Carubv10007050m.g, Carubv10002857m.g, Carubv10026908m.g, Carubv10012400m.g, Carubv10015369m.g, Carubv10018335m.g, Carubv10006344m.g, Carubv10006048m.g, Carubv10006960m.g, Carubv10001885m.g, Carubv10020037m.g, Carubv10015507m.g, Carubv10014539m.g, Carubv10020170m.g, Carubv10006815m.g, Carubv10001061m.g, Carubv10006951m.g, Carubv10017777m.g, Carubv10005852m.g, Carubv10017722m.g, Carubv10028578m.g,
Carubv10008581m.g, Carubv10022543m.g, Carubv10013932m.g, Carubv10010588m.g, Carubv10002621m.g, Carubv10006766m.g, Carubv10004091m.g, Carubv10013939m.g, Carubv10006240m.g, Carubv10024314m.g, Carubv10015346m.g, Carubv10028644m.g, Carubv10024017m.g, Carubv10003483m.g, Carubv10022840m.g, Carubv10010111m.g, Carubv10019589m.g, Carubv10003657m.g, Carubv10022916m.g, Carubv10016078m.g, Carubv10013538m.g, Carubv10004914m.g, Carubv10018059m.g, Carubv10013851m.g, Carubv10013715m.g,
Carubv10003686m.g, Carubv10006527m.g, Carubv10021619m.g, Carubv10012515m.g, Carubv10014065m.g, Carubv10026690m.g, Carubv10027908m.g, Carubv10011637m.g, Carubv10014503m.g, Carubv10000089m.g, Carubv10008828m.g, Carubv10011175m.g, Carubv10000494m.g, Carubv10021875m.g, Carubv10014937m.g, Carubv10015364m.g, Carubv10004424m.g, Carubv10010008m.g, Carubv10023302m.g, Carubv10009518m.g, Carubv10017659m.g, Carubv10024184m.g, Carubv10012553m.g, Carubv10020648m.g, Carubv10006410m.g,
Carubv10019738m.g, Carubv10021946m.g, Carubv10021491m.g, Carubv10023938m.g, Carubv10023282m.g, Carubv10004166m.g, Carubv10001736m.g, Carubv10001489m.g, Carubv10012910m.g, Carubv10024564m.g, Carubv10018688m.g, Carubv10025704m.g, Carubv10025520m.g, Carubv10026801m.g, Carubv10000448m.g, Carubv10008919m.g, Carubv10017647m.g, Carubv10028225m.g, Carubv10015967m.g, Carubv10008485m.g, Carubv10023418m.g, Carubv10008556m.g, Carubv10004523m.g, Carubv10023120m.g, Carubv10009909m.g,
Carubv10009698m.g, Carubv10010682m.g, Carubv10013525m.g, Carubv10014507m.g, Carubv10016268m.g, Carubv10018583m.g, Carubv10011717m.g, Carubv10023992m.g, Carubv10022530m.g, Carubv10026094m.g, Carubv10011297m.g, Carubv10013017m.g, Carubv10025933m.g, Carubv10010699m.g, Carubv10022009m.g, Carubv10019895m.g, Carubv10027572m.g, Carubv10007130m.g, Carubv10002889m.g, Carubv10024082m.g, Carubv10012824m.g, Carubv10011824m.g, Carubv10015530m.g, Carubv10008613m.g, Carubv10016346m.g,
Carubv10025540m.g, Carubv10006934m.g, Carubv10010057m.g, Carubv10027189m.g, Carubv10001978m.g, Carubv10016990m.g, Carubv10015900m.g, Carubv10018788m.g, Carubv10018364m.g, Carubv10027290m.g, Carubv10008799m.g, Carubv10024280m.g, Carubv10019973m.g, Carubv10025182m.g, Carubv10004603m.g, Carubv10016581m.g, Carubv10013618m.g, Carubv10020140m.g, Carubv10000274m.g, Carubv10024002m.g, Carubv10003741m.g, Carubv10016453m.g, Carubv10014888m.g, Carubv10014426m.g, Carubv10008184m.g,
Carubv10026476m.g, Carubv10021345m.g, Carubv10025508m.g, Carubv10012072m.g, Carubv10023563m.g, Carubv10005139m.g, Carubv10013454m.g, Carubv10015639m.g, Carubv10009545m.g, Carubv10021530m.g, Carubv10004987m.g, Carubv10023729m.g, Carubv10001342m.g, Carubv10000678m.g, Carubv10008487m.g, Carubv10024323m.g, Carubv10026246m.g, Carubv10023682m.g, Carubv10002652m.g, Carubv10006814m.g, Carubv10016855m.g, Carubv10017642m.g, Carubv10011022m.g, Carubv10016588m.g, Carubv10025994m.g,
Carubv10016631m.g, Carubv10013512m.g, Carubv10000085m.g, Carubv10013107m.g, Carubv10013317m.g, Carubv10011490m.g, Carubv10000143m.g, Carubv10007682m.g, Carubv10013259m.g, Carubv10028640m.g, Carubv10024835m.g, Carubv10002005m.g, Carubv10018646m.g, Carubv10013935m.g, Carubv10021509m.g, Carubv10008445m.g, Carubv10027269m.g, Carubv10025048m.g, Carubv10025889m.g, Carubv10026733m.g, Carubv10010511m.g, Carubv10013873m.g, Carubv10015052m.g, Carubv10023743m.g, Carubv10021879m.g,
Carubv10013369m.g, Carubv10000375m.g, Carubv10019971m.g, Carubv10008235m.g, Carubv10019408m.g, Carubv10017102m.g, Carubv10004132m.g, Carubv10004000m.g, Carubv10016556m.g, Carubv10020891m.g, Carubv10011507m.g, Carubv10001872m.g, Carubv10013964m.g, Carubv10011115m.g, Carubv10017605m.g, Carubv10017350m.g, Carubv10023536m.g, Carubv10025564m.g, Carubv10023099m.g, Carubv10005156m.g, Carubv10010034m.g, Carubv10013748m.g, Carubv10013024m.g, Carubv10019280m.g, Carubv10015679m.g,
Carubv10015070m.g, Carubv10007365m.g, Carubv10028457m.g, Carubv10013989m.g, Carubv10028379m.g, Carubv10001143m.g, Carubv10009043m.g, Carubv10011566m.g, Carubv10014673m.g, Carubv10025139m.g, Carubv10000374m.g, Carubv10023025m.g, Carubv10020749m.g, Carubv10014651m.g, Carubv10012279m.g, Carubv10014153m.g, Carubv10028528m.g, Carubv10019945m.g, Carubv10007732m.g, Carubv10018363m.g, Carubv10022207m.g, Carubv10025941m.g, Carubv10028608m.g, Carubv10012979m.g, Carubv10025939m.g,
Carubv10025234m.g, Carubv10014411m.g, Carubv10020337m.g, Carubv10022654m.g, Carubv10018440m.g, Carubv10017366m.g, Carubv10027640m.g, Carubv10021664m.g, Carubv10025299m.g, Carubv10020616m.g, Carubv10011450m.g, Carubv10016483m.g, Carubv10017094m.g, Carubv10017542m.g, Carubv10001104m.g, Carubv10006274m.g, Carubv10016611m.g, Carubv10015452m.g, Carubv10010882m.g, Carubv10019510m.g, Carubv10026370m.g, Carubv10009791m.g, Carubv10014434m.g, Carubv10008723m.g, Carubv10015779m.g,
Carubv10020054m.g, Carubv10018017m.g, Carubv10013196m.g, Carubv10000839m.g, Carubv10006083m.g, Carubv10010359m.g, Carubv10012119m.g, Carubv10004294m.g, Carubv10022970m.g, Carubv10010384m.g, Carubv10021705m.g, Carubv10005987m.g, Carubv10026910m.g, Carubv10026161m.g, Carubv10020791m.g, Carubv10015182m.g, Carubv10018698m.g, Carubv10004076m.g, Carubv10002584m.g, Carubv10003176m.g, Carubv10009229m.g, Carubv10005696m.g, Carubv10010821m.g, Carubv10004581m.g, Carubv10027672m.g,
Carubv10007361m.g, Carubv10016852m.g, Carubv10013666m.g, Carubv10003966m.g, Carubv10026016m.g, Carubv10022838m.g, Carubv10008160m.g, Carubv10023474m.g, Carubv10018924m.g, Carubv10001339m.g, Carubv10013218m.g, Carubv10003353m.g, Carubv10007306m.g, Carubv10005640m.g, Carubv10028132m.g, Carubv10018289m.g, Carubv10013179m.g, Carubv10016587m.g, Carubv10011656m.g, Carubv10001132m.g, Carubv10001910m.g, Carubv10021691m.g, Carubv10024396m.g, Carubv10026498m.g, Carubv10016740m.g,
Carubv10004139m.g, Carubv10009908m.g, Carubv10007960m.g, Carubv10007359m.g, Carubv10007322m.g, Carubv10017829m.g, Carubv10001795m.g, Carubv10000306m.g, Carubv10026452m.g, Carubv10003981m.g, Carubv10004138m.g, Carubv10013710m.g, Carubv10016900m.g, Carubv10002657m.g, Carubv10028121m.g, Carubv10025050m.g, Carubv10024724m.g, Carubv10015953m.g, Carubv10022552m.g, Carubv10004746m.g, Carubv10018154m.g, Carubv10007158m.g, Carubv10025995m.g, Carubv10001618m.g, Carubv10023088m.g,
Carubv10014628m.g, Carubv10012806m.g, Carubv10008495m.g, Carubv10018772m.g, Carubv10019481m.g, Carubv10017101m.g, Carubv10005782m.g, Carubv10013542m.g, Carubv10015025m.g, Carubv10006448m.g, Carubv10018561m.g, Carubv10001880m.g, Carubv10014093m.g, Carubv10026762m.g, Carubv10004285m.g, Carubv10011256m.g, Carubv10002466m.g, Carubv10018932m.g, Carubv10004383m.g, Carubv10019891m.g, Carubv10025537m.g, Carubv10009735m.g, Carubv10017113m.g, Carubv10026643m.g, Carubv10020127m.g,
Carubv10025278m.g, Carubv10013887m.g, Carubv10025629m.g, Carubv10014214m.g, Carubv10010052m.g, Carubv10006752m.g, Carubv10015846m.g, Carubv10019666m.g, Carubv10001186m.g, Carubv10013687m.g, Carubv10024064m.g, Carubv10005942m.g, Carubv10007380m.g, Carubv10021462m.g, Carubv10010279m.g, Carubv10008685m.g, Carubv10004081m.g, Carubv10000031m.g, Carubv10016861m.g, Carubv10018166m.g, Carubv10015887m.g, Carubv10015522m.g, Carubv10015812m.g, Carubv10026073m.g, Carubv10024791m.g,
Carubv10000177m.g, Carubv10023108m.g, Carubv10016753m.g, Carubv10013977m.g, Carubv10014471m.g, Carubv10008999m.g, Carubv10012524m.g, Carubv10020246m.g, Carubv10000337m.g, Carubv10012967m.g, Carubv10005164m.g, Carubv10013921m.g, Carubv10000428m.g, Carubv10000403m.g, Carubv10008628m.g, Carubv10027178m.g, Carubv10008900m.g, Carubv10025916m.g, Carubv10022300m.g, Carubv10004986m.g, Carubv10014577m.g, Carubv10006884m.g, Carubv10018263m.g, Carubv10018534m.g, Carubv10025055m.g,
Carubv10008066m.g, Carubv10009548m.g, Carubv10003437m.g, Carubv10026035m.g, Carubv10013354m.g, Carubv10019493m.g, Carubv10020869m.g, Carubv10014495m.g, Carubv10003769m.g, Carubv10001873m.g, Carubv10026581m.g, Carubv10025026m.g, Carubv10022511m.g, Carubv10019266m.g, Carubv10018644m.g, Carubv10004305m.g, Carubv10009479m.g, Carubv10002981m.g, Carubv10003318m.g, Carubv10012984m.g, Carubv10016620m.g, Carubv10010778m.g, Carubv10013961m.g, Carubv10005168m.g, Carubv10010904m.g
